Protein glycosylation in Cohnella nanjingensis

Class: Protein modification. Proteins placed by automatic annotation (unreviewed entries).

Other members. Genes: H7C19_17905 (A0A7X0RUY1)
